# Protein homeostasis > ubiquitin-proteasome system > N-degron pathways > Arg/N-degron pathway > N-terminal modification

Organism: Capsicum annuum
Source: MapMan bin assignment (PLAZA 5.0)

Protein homeostasis > ubiquitin-proteasome system > N-degron pathways > Arg/N-degron pathway > N-terminal modification > cysteine oxidase (PCO) (8):
- CAN.G1081.9
- CAN.G143.44
- CAN.G1711.12
- CAN.G1711.13
- CAN.G1716.3
- CAN.G206.125
- CAN.G685.4
- CAN.G982.13

Protein homeostasis > ubiquitin-proteasome system > N-degron pathways > Arg/N-degron pathway > N-terminal modification > arginyl-tRNA-protein transferase (ATE) (1):
CAN.G17.11

Protein homeostasis > ubiquitin-proteasome system > N-degron pathways > Arg/N-degron pathway > N-terminal modification > Nt-glutamine amidase (NTAQ) (2):
- CAN.G1456.1
- CAN.G676.70

Protein homeostasis > ubiquitin-proteasome system > N-degron pathways > Arg/N-degron pathway > N-terminal modification > Nt-asparagine amidase (NTAN) (1):
CAN.G261.10

Identifier: 19.2.1.2.1
Parent bin: Protein homeostasis > ubiquitin-proteasome system > N-degron pathways > Arg/N-degron pathway
Child terms with annotated genes: Protein homeostasis > ubiquitin-proteasome system > N-degron pathways > Arg/N-degron pathway > N-terminal modification > cysteine oxidase (PCO) (8); Protein homeostasis > ubiquitin-proteasome system > N-degron pathways > Arg/N-degron pathway > N-terminal modification > arginyl-tRNA-protein transferase (ATE) (1); Protein homeostasis > ubiquitin-proteasome system > N-degron pathways > Arg/N-degron pathway > N-terminal modification > Nt-glutamine amidase (NTAQ) (2); Protein homeostasis > ubiquitin-proteasome system > N-degron pathways > Arg/N-degron pathway > N-terminal modification > Nt-asparagine amidase (NTAN) (1)
